Peroxisome - Paraburkholderia phytofirmans PsJN
KEGG pathway bpy04146
Organism: Paraburkholderia phytofirmans PsJN (Prokaryotes > Bacteria > Betaproteobacteria > Paraburkholderia)
The steps and any description are KEGG's general ones. This genome's genes are matched to them by orthology.
Only part of this genome's gene assignments is listed here.
Class: Cellular Processes > Transport and catabolism

[Genes]
* Bphyt_3169: isocitrate dehydrogenase [K00031; EC 1.1.1.42]
* Bphyt_4080: isocitrate dehydrogenase [K00031; EC 1.1.1.42]
* Bphyt_6436: FAD linked oxidase domain protein [K00803; EC 2.5.1.26]
* Bphyt_0791: alanine-glyoxylate transaminase / serine-glyoxylate transaminase / serine-pyruvate transaminase [K00830; EC 2.6.1.44, 2.6.1.45, 2.6.1.51]
* Bphyt_6959: alanine-glyoxylate transaminase / serine-glyoxylate transaminase / serine-pyruvate transaminase [K00830; EC 2.6.1.44, 2.6.1.45, 2.6.1.51]
* Bphyt_0440: hydroxymethylglutaryl-CoA lyase [K01640; EC 4.1.3.4]
* Bphyt_0806: hydroxymethylglutaryl-CoA lyase [K01640; EC 4.1.3.4]
* Bphyt_6976: hydroxymethylglutaryl-CoA lyase [K01640; EC 4.1.3.4]
* Bphyt_1672: long-chain-fatty-acid---CoA ligase [K01897; EC 6.2.1.3]
* Bphyt_3211: long-chain-fatty-acid---CoA ligase [K01897; EC 6.2.1.3]
* Bphyt_3482: long-chain-fatty-acid---CoA ligase [K01897; EC 6.2.1.3]
* Bphyt_5098: long-chain-fatty-acid---CoA ligase [K01897; EC 6.2.1.3]
* Bphyt_0712: catalase [K03781; EC 1.11.1.6]
* Bphyt_4741: catalase [K03781; EC 1.11.1.6]
* Bphyt_4983: catalase [K03781; EC 1.11.1.6]
* Bphyt_5392: catalase [K03781; EC 1.11.1.6]
* Bphyt_6722: catalase [K03781; EC 1.11.1.6]
